Complex: Predicted complex PAC11-PRX1
Organism: Saccharomyces cerevisiae S288C
Complex Portal accession: CPX-27915

Components:
- PRX1 (Peroxiredoxin PRX1, mitochondrial, UniProt P34227)
- PAC11 (WD repeat-containing protein PAC11, UniProt P40960)

Evidence: machine learning method evidence used in automatic assertion (ECO:0008004)